A KEGG organism pathway
Organism: Galbibacter sp. BG1 (Prokaryotes > Bacteria > Bacteroidota > Galbibacter)
Projected from a reference pathway through KEGG orthologs, so not all of it need apply to this organism.
Only part of this genome's gene assignments is listed here.

Genes
HX109_08580: dihydrofolate reductase [K00287; EC 1.5.1.3]
HX109_09435: homocysteine S-methyltransferase family protein [K00548; EC 2.1.1.13]
metH (HX109_09440): methionine synthase [K00548; EC 2.1.1.13]
HX109_09320: thymidylate synthase [K00560; EC 2.1.1.45]
HX109_00160: serine hydroxymethyltransferase [K00600; EC 2.1.2.1]
HX109_07215: 5-formyltetrahydrofolate cyclo-ligase [K01934; EC 6.3.3.2]

Name of this pathway: Folate transport and metabolism - Galbibacter sp. BG1
KEGG pathway gaa04981
Class: Organismal Systems > Digestive system
